alpha-Linolenic acid metabolism in unclassified Eggerthella (metagenomic species pangenome msp_1131)
Subsystem of Gut microbiome atlas model msp_1131, a genome-scale metabolic model of unclassified Eggerthella (metagenomic species pangenome msp_1131). It holds 6 reactions.
The model file names no subsystems; reactions are grouped by the subsystem or pathway that their identifiers have in BiGG, VMH, KEGG or MetaCyc, so a group may be only a fragment of its pathway.

reaction | equation | compartment | EC | gene rule | PMID
rxn07679 | H2O + trans-2-Enoyl-OPC8-CoA -> 3-Hydroxy-OPC8-CoA | cytosol | 4.2.1.17, 4.2.1.74 | - | -
rxn07680 | NADH + H+ + 3-Oxo-OPC8-CoA -> NAD + 3-Hydroxy-OPC8-CoA | cytosol | 1.1.1.35, 1.1.1.211 | - | -
rxn07683 | H2O + trans-2-Enoyl-OPC6-CoA -> 3-Hydroxy-OPC6-CoA | cytosol | 4.2.1.17, 4.2.1.74 | - | -
rxn07684 | NADH + H+ + 3-Oxo-OPC6-CoA -> NAD + 3-Hydroxy-OPC6-CoA | cytosol | 1.1.1.35, 1.1.1.211 | - | -
rxn07687 | H2O + trans-2-Enoyl-OPC4-CoA -> 3-Hydroxy-OPC4-CoA | cytosol | 4.2.1.17, 4.2.1.74 | - | -
rxn07688 | NADH + H+ + 3-Oxo-OPC4-CoA -> NAD + 3-Hydroxy-OPC4-CoA | cytosol | 1.1.1.35, 1.1.1.211 | - | -